Vesicle trafficking > post-Golgi trafficking > target membrane fusion > membrane fusion complexes > R-type SNARE longin components > VAMP7-group component
Eucalyptus grandis, MapMan bin assignment (PLAZA 5.0)

Identifier: 22.3.5.1.5.1
Parent bin: Vesicle trafficking > post-Golgi trafficking > target membrane fusion > membrane fusion complexes > R-type SNARE longin components

Genes assigned to this bin (15):
- Eucgr.G00601
- Eucgr.G00602
- LOC104415130 (vesicle-associated membrane protein 724)
- LOC104415132 (vesicle-associated membrane protein 724)
- LOC104421136 (vesicle-associated membrane protein 727)
- LOC104426140 (vesicle-associated membrane protein 724)
- LOC104426879 (vesicle-associated membrane protein 721)
- LOC104433963 (vesicle-associated membrane protein 714)
- LOC104437660 (vesicle-associated membrane protein 711)
- LOC104445417 (vesicle-associated membrane protein 711)
- LOC104452717 (putative vesicle-associated membrane protein 726)
- LOC104452720 (putative vesicle-associated membrane protein 726)
- LOC104452721 (vesicle-associated membrane protein 722)
- LOC104456049 (putative vesicle-associated membrane protein 726)
- LOC104456548 (vesicle-associated membrane protein 722)
